# Multi-process regulation > Programmed Cell Death (PCD) system > PCD regulatory protein (CAD1)

Organism: Brassica oleracea
Source: MapMan bin assignment (PLAZA 5.0)

Genes assigned to this bin (2):
- BolC3t19859H
- BolC7t42087H

Identifier: 27.2.11
Parent bin: Multi-process regulation > Programmed Cell Death (PCD) system
